# Chromatin organisation > nucleosome remodeling > other chromatin remodeling activities > SMARCAL1-like group > chromatin remodeling factor (SMARCAL1)

Organism: Avicennia marina
Source: MapMan bin assignment (PLAZA 5.0)

Genes assigned to this bin (2):
- MSTRG.9601
- MSTRG.22009

Identifier: 12.4.8.4.1
Parent bin: Chromatin organisation > nucleosome remodeling > other chromatin remodeling activities > SMARCAL1-like group
